Pyridoxal 5'-phosphate salvage in Piscinibacter aquaticus

Class: Cofactor metabolism. Proteins placed by automatic annotation (unreviewed entries).

Sub-pathway: pyridoxal 5'-phosphate from pyridoxine 5'-phosphate
Step 1 of 1: pyridoxal 5'-phosphate synthase (EC 1.4.3.5). Genes: pdxH (FSC37_04875, A0A5C6U1H8)
  pyridoxine 5'-phosphate + O2 = pyridoxal 5'-phosphate + H2O2 [RHEA:15149]
  pyridoxamine 5'-phosphate + O2 + H2O = pyridoxal 5'-phosphate + H2O2 + NH4(+) [RHEA:15817]
